MapMan bin: Photosynthesis > photophosphorylation > cytochrome b6/f complex > component PetM/VII
Species: Helianthus annuus
Database: MapMan bin assignment (PLAZA 5.0)
Identifier: 1.1.2.7
Parent bin: Photosynthesis > photophosphorylation > cytochrome b6/f complex

Genes assigned to this bin (2):
- HanXRQChr04g0128391
- HanXRQChr16g0506081
